CTP biosynthesis via de novo pathway in Colletotrichum shisoi

Class: Pyrimidine metabolism. Proteins placed by automatic annotation (unreviewed entries).

Sub-pathway: CTP from UDP
Step 2 of 2: CTP synthase (glutamine hydrolyzing) (EC 6.3.4.2). Genes: Pyr-7 (CSHISOI_03745, A0A5Q4BZP3)
  UTP + L-glutamine + ATP + H2O = CTP + L-glutamate + ADP + phosphate + 2 H(+) [RHEA:26426]
